Carbohydrate-active enzymes of one genome, by CAZy family (locus or protein name [GenBank protein]).
Glycoside Hydrolases (GH) in 19 proteins; GlycosylTransferases (GT) in 30 proteins; Polysaccharide Lyases (PL) in 1 proteins; Carbohydrate Esterases (CE) in 4 proteins; Carbohydrate-Binding Modules (CBM) in 8 proteins

GH3 (2): FQ775_07630 [QDZ00257.1]; FQ775_01915 (NagZ) [QDY99223.1]
GH5 (1): FQ775_06035 [QDY99969.1]
GH13 (1): FQ775_02490 [QDY99328.1]
GH23 (2): FQ775_00350 [QDY98946.1]; FQ775_06490 [QDZ00056.1]
GH25 (2): FQ775_04260 [QDY99650.1]; FQ775_02510 [QDY99332.1]
GH31 (1): FQ775_14195 [QDZ01436.1]
GH43+CBM91 (1): FQ775_03350 [QDY99483.1]
GH51 (1): FQ775_18945 [QDZ02292.1]
GH102 (1): FQ775_16530 [QDZ01851.1]
GH103 (4): FQ775_16270 [QDZ01804.1]; FQ775_12960 [QDZ01215.1]; FQ775_02515 [QDY99333.1]; FQ775_21715 [QDZ02778.1]
GH188 (1): FQ775_22340 [QDZ02886.1]
GHnc (2): FQ775_14955 [QDZ01571.1]; FQ775_21365 [QDZ02715.1]
GT1 (3): FQ775_21130 (fragment) [QDZ02672.1]; FQ775_21145 [QDZ02675.1]; FQ775_21135 (fragment) [QDZ02673.1]
GT2 (3): FQ775_07810 [QDZ00290.1]; FQ775_15330 [QDZ03361.1]; FQ775_10675 [QDZ03286.1]
GT4 (7): FQ775_21140 [QDZ02674.1]; FQ775_09210 [QDZ00546.1]; FQ775_07310 [QDZ00204.1]; FQ775_21150 [QDZ02676.1]; FQ775_15885 [QDZ01732.1]; FQ775_11175 [QDZ00897.1]; FQ775_17265 [QDZ01987.1]
GT8 (1): FQ775_17395 [QDZ02012.1]
GT19 (1): FQ775_19975 [QDZ02464.1]
GT25 (1): FQ775_09135 [QDZ00531.1]
GT26 (1): FQ775_15340 [QDZ01635.1]
GT28 (1): FQ775_02370 (MurG) [QDY99307.1]
GT30 (1): FQ775_01430 [QDY99139.1]
GT51 (5): FQ775_06475 (MtgA) [QDZ00054.1]; FQ775_16630 [QDZ01870.1]; FQ775_12360 [QDZ01105.1]; FQ775_02900 (PbpC) [QDY99406.1]; FQ775_10715 [QDZ00815.1]
GT81 (1): FQ775_02485 [QDY99327.1]
GT119 (1): FQ775_02375 (FtsW) [QDY99308.1]
GT121 (1): FQ775_09140 [QDZ00532.1]
GT133 (1): FQ775_07305 [QDZ00203.1]
GTnc (2): FQ775_08730 [QDZ00456.1]; FQ775_17260 [QDZ01986.1]
PLnc (1): FQ775_09195 [QDZ00543.1]
CE4 (2): FQ775_14060 (PuuE) [QDZ01413.1]; FQ775_05005 [QDY99783.1]
CE9 (1): FQ775_16840 (NagA) [QDZ01909.1]
CE11 (1): FQ775_02335 [QDY99300.1]
CBM50 (6): FQ775_21670 [QDZ02769.1]; FQ775_08770 [QDZ00464.1]; FQ775_16620 (LysM) [QDZ01868.1]; FQ775_03615 [QDZ03187.1]; FQ775_11970 [QDZ03306.1]; FQ775_21665 [QDZ02768.1]
CBM50+CBM50 (1): FQ775_01865 [QDY99214.1]

Name of this entry: Nitratireductor mangrovi SY7.